Murein Biosynthesis in Actinomyces vaccimaxillae DSM 15804
Subsystem of EMBL GEMs Actinomyces vaccimaxillae DSM 15804, a genome-scale metabolic model of Actinomyces vaccimaxillae DSM 15804. It holds 3 reactions and 6 genes.
The model file names no subsystems; reactions are grouped by the subsystem or pathway that their identifiers have in BiGG, VMH, KEGG or MetaCyc, so a group may be only a fragment of its pathway.

1. Murein D,D-carboxypeptidase (murein5p4p) (periplasm) (MDDCP4pp), EC 3.4.16.4
   H2O + Two linked disacharide pentapeptide and tetrapeptide murein units (uncrosslinked, middle of chain) -> D-Alanine + Two linked disacharide tetrapeptide murein units (uncrosslinked, middle of chain)  (periplasm)
   Genes: WP_026459508.1

2. Murein polymerizing transglycosylase (MPTG)
   2 Undecaprenyl-diphospho-N-acetylmuramoyl-(N-acetylglucosamine)-L-ala-D-glu-meso-2,6-diaminopimeloyl-D-ala-D-ala [cytosol] -> 2 H+ [cytosol] + 2 Undecaprenyl diphosphate [cytosol] + Two linked disacharide pentapeptide murein units (uncrosslinked, middle of chain) [periplasm]
   Genes: WP_022867230.1 or WP_022868041.1 or WP_083940849.1 or (WP_022867230.1 and WP_022868877.1)

3. Murein crosslinking transpeptidase 1A:(A2pm->D-ala) (periplasm) (MCTP1App)
   Two linked disacharide pentapeptide murein units (uncrosslinked, middle of chain) -> D-Alanine + Two disacharide linked murein units, pentapeptide crosslinked tetrapeptide (A2pm->D-ala) (middle of chain)  (periplasm)
   Genes: WP_022867230.1 or WP_022868041.1 or WP_022868920.1 or WP_083940849.1